A KEGG organism pathway
Organism: Mucilaginibacter ginkgonis (Prokaryotes > Bacteria > Bacteroidota > Mucilaginibacter)
Projected from a reference pathway through KEGG orthologs, so not all of it need apply to this organism.

Genes
  secY (GO620_009960): preprotein translocase subunit SecY [K03076]
  secE (GO620_008710): preprotein translocase subunit SecE [K03073]
  secG (GO620_011355): preprotein translocase subunit SecG [K03075]
  secDF (GO620_004345): protein translocase subunit SecDF [K12257]
  yajC (GO620_004780): preprotein translocase subunit YajC [K03210]
  yidC (GO620_009450): membrane protein insertase YidC [K03217]
  secA (GO620_011220): preprotein translocase subunit SecA [K03070; EC 7.4.2.8]
  ffh (GO620_015930): signal recognition particle protein [K03106; EC 3.6.5.4]
  ffs (GO620_005670): signal recognition particle sRNA small type [K01983]
  ftsY (GO620_010970): signal recognition particle-docking protein FtsY [K03110]
  GO620_011430: twin-arginine translocase TatA/TatE family subunit [K03116]
  GO620_011435: twin-arginine translocase TatA/TatE family subunit [K03116]
  tatC (GO620_011640): twin-arginine translocase subunit TatC [K03118]
  lepB (GO620_006060): signal peptidase I [K03100; EC 3.4.21.89]
  lepB (GO620_008870): signal peptidase I [K03100; EC 3.4.21.89]
  GO620_013995: lipoprotein signal peptidase [K03101; EC 3.4.23.36]
  lspA (GO620_016550): signal peptidase II [K03101; EC 3.4.23.36]

This pathway is Protein export - Mucilaginibacter ginkgonis.
KEGG pathway mgik03060
Class: Genetic Information Processing > Folding, sorting and degradation

The protein export is the active transport of proteins from the cytoplasm to the exterior of the cell, or to the periplasmic compartment in Gram-negative bacteria. The sec dependent pathway is the general protein export system that transports newly synthesized proteins into or across the cell membrane. The translocation channel is formed from a conserved trimeric membrane protein complex, called the Sec61/SecY complex. The twin-arginine translocation (Tat) pathway is another protein transport system that transports folded proteins in bacteria, archaea, and chloroplasts. Many Tat systems comprise three functionally different membrane proteins, TatA, TatB, and TatC, but TatA and TatE seem to have overlapping functions, with TatA having by far the more important role.
